One subsystem of 16bestgem Desmarestia herbacea MALE, a genome-scale metabolic model of Desmarestia herbacea: 5 reactions and 24 genes.

1. ATP:D-glucose 6-phosphotransferase
   D-glucopyranose + ATP -> D-glucopyranose 6-phosphate + ADP + H+  (cytosol)
   Genes: (D_herbacea_M_contig64_13695_1) or (D_herbacea_M_contig7_14202_1) or (D_herbacea_M_contig27_7281_1) or (D_herbacea_M_contig9_15674_1) or (D_herbacea_M_contig91_15819_1) or (D_herbacea_M_contig38_9712_1)

2. beta-D-Glucose 6-phosphate ketol-isomerase
   α-D-glucose 6-phosphate <-> β-D-fructofuranose 6-phosphate  (cytosol)
   Genes: (D_herbacea_M_contig42_10609_1) or (D_herbacea_M_contig355_9269_1) or (D_herbacea_M_contig58_13035_1) or (D_herbacea_M_contig42_10609_1 and D_herbacea_M_contig355_9269_1) or (D_herbacea_M_contig51_12095_1)

3. D-fructose-6-phosphate amidotransferase
   β-D-fructofuranose 6-phosphate + L-glutamine <-> D-glucosamine 6-phosphate + L-glutamate  (cytosol)
   Genes: (D_herbacea_M_contig159_3254_1 and D_herbacea_M_contig49_11637_1) or (D_herbacea_M_contig159_3254_1) or (D_herbacea_M_contig49_11637_1) or (D_herbacea_M_contig27_7373_1) or (D_herbacea_M_contig8_14980_1 and D_herbacea_M_contig165_3605_1) or (D_herbacea_M_contig8_14980_1)

4. N-Acetyl-D-glucosamine 1-phosphate 1,6-phosphomutase
   N-acetyl-D-glucosamine 6-phosphate <-> N-acetyl-α-D-glucosamine 1-phosphate  (cytosol)
   Genes: (D_herbacea_M_contig109_827_1) or (D_herbacea_M_contig55_12660_1) or (D_herbacea_M_contig18_4251_1)

5. UTP:N-acetyl-alpha-D-glucosamine-1-phosphate uridylyltransferase
   UTP + N-acetyl-α-D-glucosamine 1-phosphate + H+ -> UDP-N-acetyl-α-D-glucosamine + diphosphate  (cytosol)
   Genes: (D_herbacea_M_contig114_1221_1) or (D_herbacea_M_contig68_13980_1) or (D_herbacea_M_contig15_2840_1) or (D_herbacea_M_contig86_15427_1) or (D_herbacea_M_contig405_10357_1) or (D_herbacea_M_contig68_13980_1 and D_herbacea_M_contig114_1221_1) or (D_herbacea_M_contig53_12342_1)

Genes: D_herbacea_M_contig64_13695_1, D_herbacea_M_contig7_14202_1, D_herbacea_M_contig27_7281_1, D_herbacea_M_contig9_15674_1, D_herbacea_M_contig91_15819_1, D_herbacea_M_contig38_9712_1, D_herbacea_M_contig159_3254_1, D_herbacea_M_contig49_11637_1, D_herbacea_M_contig27_7373_1, D_herbacea_M_contig8_14980_1, D_herbacea_M_contig165_3605_1, D_herbacea_M_contig114_1221_1, D_herbacea_M_contig68_13980_1, D_herbacea_M_contig15_2840_1, D_herbacea_M_contig86_15427_1, D_herbacea_M_contig405_10357_1, D_herbacea_M_contig53_12342_1, D_herbacea_M_contig42_10609_1, D_herbacea_M_contig355_9269_1, D_herbacea_M_contig58_13035_1, D_herbacea_M_contig51_12095_1, D_herbacea_M_contig109_827_1, D_herbacea_M_contig55_12660_1, D_herbacea_M_contig18_4251_1

Subsystem: UDP-N-acetyl-D-glucosamine biosynthesis II